Organism: Chryseobacterium flavum. Proteins placed by automatic annotation (unreviewed entries).

Other members. Genes: DRF59_15530 (A0A3D9CIK9)

Pathway: DNA replication (genetic information processing) in Chryseobacterium flavum.
